Organism: Vaccinium macrocarpon
Source: MapMan bin assignment (PLAZA 5.0)

Genes assigned to this bin (2):
- vmacro14309
- vmacro15319

MapMan bin: Cell cycle organisation > germline development > embryogenesis > E3 ubiquitin protein ligase (RHF)
Identifier: 13.7.4.4
Parent bin: Cell cycle organisation > germline development > embryogenesis
